# Coenzyme metabolism > chlorophyll metabolism > chlorophyll biosynthesis > protochlorophyllide oxidoreductase (POR) activities

Organism: Solanum tuberosum
Source: MapMan bin assignment (PLAZA 5.0)

Coenzyme metabolism > chlorophyll metabolism > chlorophyll biosynthesis > protochlorophyllide oxidoreductase (POR) activities > light-dependent POR (3):
- LOC102588946 (protochlorophyllide reductase-like)
- LOC102599631 (protochlorophyllide reductase)
- LOC102594293 (protochlorophyllide reductase-like)

Coenzyme metabolism > chlorophyll metabolism > chlorophyll biosynthesis > protochlorophyllide oxidoreductase (POR) activities > light-dependent POR chaperone (CPP1) (2):
- LOC102599146 (protein CHAPERONE-LIKE PROTEIN OF POR1, chloroplastic)
- LOC102600896 (protein CHAPERONE-LIKE PROTEIN OF POR1, chloroplastic)

Identifier: 7.13.1.4
Parent bin: Coenzyme metabolism > chlorophyll metabolism > chlorophyll biosynthesis
Child terms with annotated genes: Coenzyme metabolism > chlorophyll metabolism > chlorophyll biosynthesis > protochlorophyllide oxidoreductase (POR) activities > light-dependent POR (3); Coenzyme metabolism > chlorophyll metabolism > chlorophyll biosynthesis > protochlorophyllide oxidoreductase (POR) activities > light-dependent POR chaperone (CPP1) (2)
